Lipoprotein biosynthesis (diacylglyceryl transfer) in Sulfurimonas crateris

Class: Protein modification. Proteins placed by automatic annotation (unreviewed entries).

Member: phosphatidylglycerol--prolipoprotein diacylglyceryl transferase (EC 2.5.1.145). Genes: lgt (FCU45_07770, A0A4U2Z8T6)
  L-cysteinyl-[prolipoprotein] + a 1,2-diacyl-sn-glycero-3-phospho-(1'-sn-glycerol) = an S-1,2-diacyl-sn-glyceryl-L-cysteinyl-[prolipoprotein] + sn-glycerol 1-phosphate + H(+) [RHEA:56712]
